Pathway: Teichoic acid biosynthesis - Kurthia sp. 11kri321
KEGG pathway kur00552
Organism: Kurthia sp. 11kri321 (Prokaryotes > Bacteria > Bacilli > Kurthia)
The steps and any description are KEGG's general ones. This genome's genes are matched to them by orthology.
Class: Metabolism > Glycan biosynthesis and metabolism

[Reactions]
di-trans,poly-cis-Undecaprenyl diphosphate => di-trans,poly-cis-Undecaprenyl phosphate. di-trans,poly-cis-Undecaprenyl diphosphate + H2O <=> di-trans,poly-cis-Undecaprenyl phosphate + Orthophosphate (R05627, EC 3.6.1.27). Catalysed by undecaprenyl-diphosphatase: uppP (ASO14_2668); undecaprenyl-diphosphatase: bcrC (ASO14_1425), ASO14_252.
UDP-N-acetyl-D-glucosamine + di-trans,poly-cis-Undecaprenyl phosphate => beta-GlcNAc-P-undecaprenol. UDP-N-acetyl-D-glucosamine + di-trans,poly-cis-Undecaprenyl phosphate <=> UDP + beta-GlcNAc-P-undecaprenol (R12808). Catalysed by lipoteichoic acid polyisoprenyl-phosphate beta-N-acetylglucosaminyltransferase: ASO14_1858.
beta-GlcNAc-P-undecaprenol + Polyglycerolphosphate lipoteichoic acid => (DAG)1 (Glc)2 (GlcNAc)1 (Gro)2 (*)1 (P)2. n beta-GlcNAc-P-undecaprenol + Polyglycerolphosphate lipoteichoic acid <=> n di-trans,poly-cis-Undecaprenyl phosphate + G13185 (R12811). Catalysed by lipoteichoic acid glycosylation protein: ASO14_1856.
D-Alanine + (DAG)1 (Glc)2 (GlcNAc)1 (Gro)2 (*)1 (P)2 => (Ala)1 (DAG)1 (Glc)2 (GlcNAc)1 (Gro)2 (*)1 (P)2. ATP + D-Alanine + G13185 <=> AMP + Diphosphate + G13186 (R12812, EC 6.1.1.13). Catalysed by D-alanine--poly(phosphoribitol) ligase subunit 1: dltA (ASO14_413); membrane protein involved in D-alanine export: dltB (ASO14_414); D-alanine transfer protein: dltD (ASO14_416); D-alanine--poly(phosphoribitol) ligase subunit 2: dltC (ASO14_415).
D-Alanine + (DAG)1 (Gal)2 (Glc)1 (Gro)2 (*)1 (P)2 => (Ala)1 (DAG)1 (Gal)2 (Glc)1 (Gro)2 (*)1 (P)2. ATP + D-Alanine + G13192 <=> AMP + Diphosphate + G13193 (R12904, EC 6.1.1.13). Catalysed by D-alanine--poly(phosphoribitol) ligase subunit 1: dltA; membrane protein involved in D-alanine export: dltB; D-alanine transfer protein: dltD; D-alanine--poly(phosphoribitol) ligase subunit 2: dltC.
UDP-N-acetyl-D-glucosamine + di-trans,poly-cis-Undecaprenyl phosphate => N-Acetyl-alpha-D-glucosaminyl-diphospho-ditrans,octacis-undecaprenol. UDP-N-acetyl-D-glucosamine + di-trans,poly-cis-Undecaprenyl phosphate <=> N-Acetyl-alpha-D-glucosaminyl-diphospho-ditrans,octacis-undecaprenol + UMP (R12859, EC 2.7.8.33). Catalysed by UDP-GlcNAc:undecaprenyl-phosphate/decaprenyl-phosphate GlcNAc-1-phosphate transferase: ASO14_2437.
N-Acetyl-alpha-D-glucosaminyl-diphospho-ditrans,octacis-undecaprenol + UDP-N-acetyl-D-mannosamine => N-Acetyl-beta-D-mannosaminyl-(1->4)-N-acetyl-alpha-D-glucosaminyl-diphospho-ditrans,octacis-undecaprenol. UDP-N-acetyl-D-mannosamine + N-Acetyl-alpha-D-glucosaminyl-diphospho-ditrans,octacis-undecaprenol <=> N-Acetyl-beta-D-mannosaminyl-(1->4)-N-acetyl-alpha-D-glucosaminyl-diphospho-ditrans,octacis-undecaprenol + UDP (R06129, EC 2.4.1.187). Catalysed by N-acetylglucosaminyldiphosphoundecaprenol N-acetyl-beta-D-mannosaminyltransferase: ASO14_2444.
N-Acetyl-beta-D-mannosaminyl-(1->4)-N-acetyl-alpha-D-glucosaminyl-diphospho-ditrans,octacis-undecaprenol + CDP-glycerol => 4-O-[(2R)-1-Glycerophospho]-N-acetyl-beta-D-mannosaminyl-(1->4)-N-acetyl-alpha-D-glucosaminyl-diphospho-ditrans,octacis-undecaprenol. CDP-glycerol + N-Acetyl-beta-D-mannosaminyl-(1->4)-N-acetyl-alpha-D-glucosaminyl-diphospho-ditrans,octacis-undecaprenol <=> CMP + 4-O-[(2R)-1-Glycerophospho]-N-acetyl-beta-D-mannosaminyl-(1->4)-N-acetyl-alpha-D-glucosaminyl-diphospho-ditrans,octacis-undecaprenol (R12860, EC 2.7.8.44). Catalysed by teichoic acid glycerol-phosphate primase: ASO14_2495.
CDP-glycerol + 4-O-[(2R)-1-Glycerophospho]-N-acetyl-beta-D-mannosaminyl-(1->4)-N-acetyl-alpha-D-glucosaminyl-diphospho-ditrans,octacis-undecaprenol => PolyGroP-WTA. n CDP-glycerol + 4-O-[(2R)-1-Glycerophospho]-N-acetyl-beta-D-mannosaminyl-(1->4)-N-acetyl-alpha-D-glucosaminyl-diphospho-ditrans,octacis-undecaprenol <=> n CMP + PolyGroP-WTA (R12861, EC 2.7.8.12). Catalysed by CDP-glycerol glycerophosphotransferase: ASO14_2494, ASO14_1773.
D-Alanine + alpha-Glycosylated WTA => (Ala)1 (Glc)1 (GlcNAc)1 (Gro)2 (ManNAc)1 (*)1 (P)2 (PP-Und)1. ATP + D-Alanine + alpha-Glycosylated WTA <=> AMP + Diphosphate + G13180 (R12863, EC 6.1.1.13). Catalysed by D-alanine--poly(phosphoribitol) ligase subunit 1: dltA; membrane protein involved in D-alanine export: dltB; D-alanine transfer protein: dltD; D-alanine--poly(phosphoribitol) ligase subunit 2: dltC.
CDP-ribitol + Und-PP-GlcNAc-ManNAc-GroP-RboP => PolyRboP-WTA. n CDP-ribitol + Und-PP-GlcNAc-ManNAc-GroP-RboP <=> n CMP + PolyRboP-WTA (R12865, EC 2.7.8.47). Catalysed by CDP-ribitol ribitolphosphotransferase / teichoic acid ribitol-phosphate polymerase: ASO14_2499.
D-Alanine + beta-Glycosylated WTA => (Ala)1 (Glc)1 (GlcNAc)1 (Gro)1 (ManNAc)1 (Rib-ol)2 (*)1 (P)3 (PP-Und)1. ATP + D-Alanine + beta-Glycosylated WTA <=> AMP + Diphosphate + G13171 (R12867, EC 6.1.1.13). Catalysed by D-alanine--poly(phosphoribitol) ligase subunit 1: dltA; membrane protein involved in D-alanine export: dltB; D-alanine transfer protein: dltD; D-alanine--poly(phosphoribitol) ligase subunit 2: dltC.
(GlcNAc)1 (Gro)2 (ManNAc)1 (P)2 (PP-Und)1 + CDP-ribitol => (GlcNAc)1 (Gro)2 (ManNAc)1 (Rib-ol)1 (*)1 (P)3 (PP-Und)1. n CDP-ribitol + G13172 <=> n CMP + G13173 (R12869, EC 2.7.8.14). Catalysed by CDP-ribitol ribitolphosphotransferase / teichoic acid ribitol-phosphate polymerase: ASO14_2499.
D-Alanine + alpha-O-GlcNAcylated WTA => (Ala)1 (GlcNAc)2 (Gro)2 (ManNAc)1 (Rib-ol)1 (*)1 (P)3 (PP-Und)1. ATP + D-Alanine + alpha-O-GlcNAcylated WTA <=> AMP + Diphosphate + G13175 (R12871, EC 6.1.1.13). Catalysed by D-alanine--poly(phosphoribitol) ligase subunit 1: dltA; membrane protein involved in D-alanine export: dltB; D-alanine transfer protein: dltD; D-alanine--poly(phosphoribitol) ligase subunit 2: dltC.
D-Alanine + beta-O-GlcNAcylated WTA => (Ala)1 (GlcNAc)2 (Gro)2 (ManNAc)1 (Rib-ol)1 (*)1 (P)3 (PP-Und)1. ATP + D-Alanine + beta-O-GlcNAcylated WTA <=> AMP + Diphosphate + G13177 (R12873, EC 6.1.1.13). Catalysed by D-alanine--poly(phosphoribitol) ligase subunit 1: dltA; membrane protein involved in D-alanine export: dltB; D-alanine transfer protein: dltD; D-alanine--poly(phosphoribitol) ligase subunit 2: dltC.
D-Alanine + (GlcNAc)2 (Gro)2 (ManNAc)1 (Rib-ol)1 (*)1 (P)3 (PP-Und)1 => (Ala)1 (GlcNAc)2 (Gro)2 (ManNAc)1 (Rib-ol)1 (*)1 (P)3 (PP-Und)1. ATP + D-Alanine + G13178 <=> AMP + Diphosphate + G13179 (R12875, EC 6.1.1.13). Catalysed by D-alanine--poly(phosphoribitol) ligase subunit 1: dltA; membrane protein involved in D-alanine export: dltB; D-alanine transfer protein: dltD; D-alanine--poly(phosphoribitol) ligase subunit 2: dltC.
Phosphatidylglycerol + Glc2-DAG => GroP-Glc2DAG. Phosphatidylglycerol + Glc2-DAG <=> 1,2-Diacyl-sn-glycerol + GroP-Glc2DAG (R12900, EC 2.7.8.20). Catalysed by lipoteichoic acid synthase: ASO14_145, ASO14_1170.
Phosphatidylglycerol + GroP-Glc2DAG => Polyglycerolphosphate lipoteichoic acid. n Phosphatidylglycerol + GroP-Glc2DAG <=> n 1,2-Diacyl-sn-glycerol + Polyglycerolphosphate lipoteichoic acid (R12901). Catalysed by lipoteichoic acid synthase: ASO14_145, ASO14_1170.
Phosphatidylglycerol + GroP-Gal-Glc-DAG => Polyglycerolphosphate lipoteichoic acid. n Phosphatidylglycerol + GroP-Gal-Glc-DAG <=> n 1,2-Diacyl-sn-glycerol + Polyglycerolphosphate lipoteichoic acid (R12813). Catalysed by lipoteichoic acid synthase: ASO14_145, ASO14_1170.

[Other genes on the map]
ASO14_1702: cell envelope-related function transcriptional attenuator common domain protein [K01005; EC 2.7.8.-]
ASO14_2436: cell envelope-related function transcriptional attenuator common domain protein [K01005; EC 2.7.8.-]
ASO14_1709: cell envelope-related function transcriptional attenuator common domain protein [K01005; EC 2.7.8.-]
